ecModel_batch (Yeast-Species-GEMs, ec_Tetrapisispora_blattae_GEM): Synthesis and degradation of ketone bodies
Organism: Henningerozyma blattae
6 reactions and 2 genes.

1. acetyl-CoA C-acetyltransferase, EC 2.3.1.9
   2 acetyl-CoA -> acetoacetyl-CoA + CoA  (cytoplasm)
   Genes: ERG10

2. acetyl-CoA C-acetyltransferase (reversible), EC 2.3.1.9
   acetoacetyl-CoA + CoA -> 2 acetyl-CoA  (cytoplasm)
   Genes: ERG10

3. hydroxymethylglutaryl CoA synthase (No1)
   acetoacetyl-CoA + acetyl-CoA + H2O + 8.33334e-06 prot_I2H7E2 -> 3-hydroxy-3-methylglutaryl-CoA + CoA + H+  (cytoplasm)
   Genes: ERG13

4. acetyl-CoA C-acetyltransferase, EC 2.3.1.9
   2 acetyl-CoA -> acetoacetyl-CoA + CoA  (mitochondrion)
   Genes: ERG10

5. acetyl-CoA C-acetyltransferase (reversible), EC 2.3.1.9
   acetoacetyl-CoA + CoA -> 2 acetyl-CoA  (mitochondrion)
   Genes: ERG10

6. hydroxymethylglutaryl CoA synthase (No1)
   acetoacetyl-CoA [mitochondrion] + acetyl-CoA [mitochondrion] + H2O [mitochondrion] + 8.33334e-06 prot_I2H7E2 [cytoplasm] -> 3-hydroxy-3-methylglutaryl-CoA [mitochondrion] + CoA [mitochondrion] + H+ [mitochondrion]
   Genes: ERG13